Organism: Campylobacter iguaniorum. Proteins placed by automatic annotation (unreviewed entries).

Other members. Genes: psd (CIG1485E_1199, A0A076FBG5)

Pathway: phosphatidylethanolamine biosynthesis (phospholipid metabolism) in Campylobacter iguaniorum.
